Organism: Rattus norvegicus (translated from human by orthology)
Evidence: text mining, prediction, high-throughput screens or automatic expansion of pathway diagrams; not curated as such by hand

Text-mined or predicted regulation:
1. Transcription factors without a cited paper, each regulates transcription of [this gene product]: A0A8I5ZMQ8, E2f4, Ets1, Gata3, Hnf4a, Tfap2c [PAZAR, DoRothEA confidence D]; A6IXY6, Cdx2 [ReMap, DoRothEA confidence D]

Target: A6IMD3
Identifier: A6IMD3